Organism: Nitratireductor pacificus pht-3B. Proteins placed by automatic annotation (unreviewed entries).

Sub-pathway: L-histidine from 5-phospho-alpha-D-ribose 1-diphosphate
Step 1 of 9: ATP phosphoribosyltransferase (EC 2.4.2.17). Genes: hisG (NA2_02934, K2MJ33)
  1-(5-phospho-beta-D-ribosyl)-ATP + diphosphate = 5-phospho-alpha-D-ribose 1-diphosphate + ATP [RHEA:18473]
Step 2 of 9: phosphoribosyl-ATP diphosphatase (EC 3.6.1.31). Genes: hisE (NA2_09473, K2MA20)
  1-(5-phospho-beta-D-ribosyl)-ATP + H2O = 1-(5-phospho-beta-D-ribosyl)-5'-AMP + diphosphate + H(+) [RHEA:22828]
Step 3 of 9: phosphoribosyl-AMP cyclohydrolase (EC 3.5.4.19); phosphoribosyl-ATP diphosphatase (EC 3.6.1.31). Genes: hisI (NA2_07512, K2N6F2)
  1-(5-phospho-beta-D-ribosyl)-5'-AMP + H2O = 1-(5-phospho-beta-D-ribosyl)-5-[(5-phospho-beta-D-ribosylamino)methylideneamino]imidazole-4-carboxamide [RHEA:20049]
  1-(5-phospho-beta-D-ribosyl)-ATP + H2O = 1-(5-phospho-beta-D-ribosyl)-5'-AMP + diphosphate + H(+) [RHEA:22828]
Step 4 of 9: 1-(5-phosphoribosyl)-5-[(5-phosphoribosylamino)methylideneamino]imidazole-4-carboxamide isomerase (EC 5.3.1.16). Genes: hisA (NA2_09488, K2LMI8)
  1-(5-phospho-beta-D-ribosyl)-5-[(5-phospho-beta-D-ribosylamino)methylideneamino]imidazole-4-carboxamide = 5-[(5-phospho-1-deoxy-D-ribulos-1-ylimino)methylamino]-1-(5-phospho-beta-D-ribosyl)imidazole-4-carboxamide [RHEA:15469]
Step 5 of 9: imidazole glycerol-phosphate synthase (EC 4.3.2.10). Genes: hisF (NA2_09478, K2MNZ6)
  5-[(5-phospho-1-deoxy-D-ribulos-1-ylimino)methylamino]-1-(5-phospho-beta-D-ribosyl)imidazole-4-carboxamide + L-glutamine = D-erythro-1-(imidazol-4-yl)glycerol 3-phosphate + 5-amino-1-(5-phospho-beta-D-ribosyl)imidazole-4-carboxamide + L-glutamate + H(+) [RHEA:24793]
Step 5 of 9: imidazole glycerol-phosphate synthase (EC 4.3.2.10); glutaminase (EC 3.5.1.2). Genes: hisH (NA2_09498, K2MA24)
  5-[(5-phospho-1-deoxy-D-ribulos-1-ylimino)methylamino]-1-(5-phospho-beta-D-ribosyl)imidazole-4-carboxamide + L-glutamine = D-erythro-1-(imidazol-4-yl)glycerol 3-phosphate + 5-amino-1-(5-phospho-beta-D-ribosyl)imidazole-4-carboxamide + L-glutamate + H(+) [RHEA:24793]
  L-glutamine + H2O = L-glutamate + NH4(+) [RHEA:15889]
Step 6 of 9: imidazoleglycerol-phosphate dehydratase (EC 4.2.1.19). Genes: hisB (NA2_09508, K2N423)
  D-erythro-1-(imidazol-4-yl)glycerol 3-phosphate = 3-(imidazol-4-yl)-2-oxopropyl phosphate + H2O [RHEA:11040]
Step 7 of 9: histidinol-phosphate transaminase (EC 2.6.1.9). Genes: hisC (NA2_16188, K2M6L2)
  L-histidinol phosphate + 2-oxoglutarate = 3-(imidazol-4-yl)-2-oxopropyl phosphate + L-glutamate [RHEA:23744]
Step 8 of 9: histidinol-phosphatase (EC 3.1.3.15). Genes: NA2_20093 (K2M7K0)
  L-histidinol phosphate + H2O = L-histidinol + phosphate [RHEA:14465]

Not placed at a step:
Other members. Genes: hisZ (NA2_02939, K2MF23)

Pathway: L-histidine biosynthesis (amino-acid biosynthesis) in Nitratireductor pacificus pht-3B.
